Organism: Bacillus thuringiensis. Proteins placed by automatic annotation (unreviewed entries).

Other members. Genes: CAB88_03455 (A0A1W6WI01)

Pathway: sucrose metabolism (glycan biosynthesis) in Bacillus thuringiensis.
